One subsystem of EMBL GEMs Desulfatirhabdium butyrativorans DSM 18734, a genome-scale metabolic model of Desulfatirhabdium butyrativorans DSM 18734: 9 reactions and 18 genes.
The model file names no subsystems; reactions are grouped by the subsystem or pathway that their identifiers have in BiGG, VMH, KEGG or MetaCyc, so a group may be only a fragment of its pathway.

1. Menaquinone:FAD oxidoreductase
   Flavin adenine dinucleotide reduced + Menaquinone 8 => Flavin adenine dinucleotide oxidized + Menaquinol 8  (cytosol)
   Genes: (WP_028324237.1 and WP_035258755.1 and WP_051328434.1) or (WP_028324993.1 and WP_028324994.1 and WP_028324995.1)

2. Quinon:iron(III) oxidoreductase
   2 Fe3+ [extracellular space] + Ubiquinol [cytosol] => 2 Fe2+ [extracellular space] + 2 H+ [extracellular space] + Ubiquinone [cytosol]

3. NADH dehydrogenase
   3 H+ [cytosol] + Nicotinamide adenine dinucleotide - reduced [cytosol] + Ubiquinone [cytosol] => Nicotinamide adenine dinucleotide [cytosol] + 2 H+ [extracellular space] + Ubiquinol [cytosol]
   Genes: WP_028323630.1 or WP_028325450.1 or WP_084503054.1

4. Outer Membrane Cytochrome Periplasmic Cytochrome redox (electrons in)
   Outer Membrane Cytochrome c type reduced 1(low potential) [extracellular space] + Periplasmic cytochromes c type oxidized [periplasm] => Outer Membrane Cytochrome c type oxidized (low potential) [extracellular space] + Periplasmic cytochromes c type - reduced [periplasm]

5. Ferredoxin NADH linked hydrogenase
   3 H+ + Nicotinamide adenine dinucleotide - reduced + Ferredoxin (reduced form 4:2) => 2 H2 + Nicotinamide adenine dinucleotide + Ferredoxin (oxidized form 4:2)  (cytosol)
   Genes: WP_028323278.1 and WP_028323625.1 and WP_051327855.1 and WP_051327895.1 and WP_084503024.1

6. Ferredoxin NADPH linked hydrogenase
   2 H2 + Nicotinamide adenine dinucleotide phosphate + Ferredoxin (oxidized form 4:2) <=> 3 H+ + Nicotinamide adenine dinucleotide phosphate - reduced + Ferredoxin (reduced form 4:2)  (cytosol)
   Genes: WP_028323278.1 and WP_028323625.1 and WP_051327855.1 and WP_051327895.1 and WP_084503024.1

7. NAD:FAD oxidoreductase
   Flavin adenine dinucleotide reduced + 2 Nicotinamide adenine dinucleotide + Ferredoxin (reduced form 4:2) <=> Flavin adenine dinucleotide oxidized + 2 Nicotinamide adenine dinucleotide - reduced + Ferredoxin (oxidized form 4:2)  (cytosol)
   Genes: (WP_028324237.1 and WP_051328434.1) or (WP_028324994.1 and WP_028324995.1)

8. Rubredoxin oxidoreductase
   Nicotinamide adenine dinucleotide - reduced + 2 Rubredoxin oxidized => H+ + Nicotinamide adenine dinucleotide + 2 Rubredoxin reduced  (cytosol)
   Genes: (WP_028323290.1 and WP_028326006.1) or (WP_028326006.1 and WP_084502957.1)

9. Rubredoxin oxygen reductase
   4 H+ + O2 + 4 Rubredoxin reduced => 2 H2O + 4 Rubredoxin oxidized  (cytosol)
   Genes: (WP_028323290.1 and WP_028323303.1) or (WP_028323303.1 and WP_084502957.1)

Subsystem: Energy Metabolism